AMP biosynthesis via de novo pathway in Candidatus Vecturithrix granuli

Class: Purine metabolism. Proteins placed by automatic annotation (unreviewed entries).

Sub-pathway: AMP from IMP
Step 1 of 2: adenylosuccinate synthase (EC 6.3.4.4). Genes: purA (U27_02251, A0A0S6WAU1)
  IMP + L-aspartate + GTP = N(6)-(1,2-dicarboxyethyl)-AMP + GDP + phosphate + 2 H(+) [RHEA:15753]
Step 2 of 2: adenylosuccinate lyase (EC 4.3.2.2). Genes: U27_05258 (A0A081C130)
  N(6)-(1,2-dicarboxyethyl)-AMP = fumarate + AMP [RHEA:16853]
  (2S)-2-[5-amino-1-(5-phospho-beta-D-ribosyl)imidazole-4-carboxamido]succinate = 5-amino-1-(5-phospho-beta-D-ribosyl)imidazole-4-carboxamide + fumarate [RHEA:23920]
